# Streptomycin biosynthesis - Methylorubrum zatmanii
KEGG pathway mza00521
Organism: Methylorubrum zatmanii (Prokaryotes > Bacteria > Alphaproteobacteria > Methylorubrum)
Genes are placed on KEGG's reference pathway by orthology. The organism may not use every step.
Class: Metabolism > Biosynthesis of other secondary metabolites

Streptomycin is an aminocyclitol-aminoglycoside antibiotic produced by Streptomyces griseus. Streptomycin consists of aminocyclitol (streptidine), 6-deoxyhexose (streptose), and N-methyl-L-glucosamine moieties, which are formed by independent biosynthetic pathways. All of the moieties are derived from D-glucose. The streptidine moiety is synthesized via myo-inositol, which is then oxidized at C-1 and transaminated to give scyllo-inosamine. After phosphorylation, the compound is transamidinated by arginine. The same procedure is repeated at the C-3 position. The streptose moiety is made from D-glucose via a dTDP-glucose pathway. The exact biosynthetic route for the N-methyl-L-glucosamine moiety is unknown, though the biosynthetic gene cluster have been proposed.

dTDP-L-Rha biosynthesis, Glc-1P => dTDP-L-Rha (module M00793, complete in this genome)
Step 1: D-Glucose 1-phosphate => dTDP-glucose. dTTP + D-Glucose 1-phosphate <=> Diphosphate + dTDP-glucose (R02328, EC 2.7.7.24). Catalysed by glucose-1-phosphate thymidylyltransferase: B2G69_19595.
Step 2: dTDP-glucose => dTDP-4-oxo-6-deoxy-D-glucose. dTDP-glucose <=> dTDP-4-oxo-6-deoxy-D-glucose + H2O (R06513, EC 4.2.1.46). Catalysed by dTDP-glucose 4,6-dehydratase: B2G69_19585.
Step 3: dTDP-4-oxo-6-deoxy-D-glucose <=> dTDP-4-dehydro-beta-L-rhamnose (R06514, EC 5.1.3.13). Catalysed by dTDP-4-dehydrorhamnose 3,5-epimerase: B2G69_11225, B2G69_19580.
Step 4: dTDP-4-dehydro-beta-L-rhamnose => dTDP-L-rhamnose. dTDP-L-rhamnose + NADP+ <=> dTDP-4-dehydro-beta-L-rhamnose + NADPH + H+ (R02777, EC 1.1.1.133). Catalysed by dTDP-4-dehydrorhamnose reductase: B2G69_01295, B2G69_19590.

Further reactions
D-Glucose 1-phosphate <=> D-Glucose 6-phosphate (R08639, EC 5.4.2.2). Catalysed by phosphomannomutase / phosphoglucomutase: B2G69_02535.
D-Glucose 6-phosphate <=> 1D-myo-Inositol 3-phosphate (R07324, EC 5.5.1.4). Catalysed by myo-inositol-1-phosphate synthase: B2G69_20930.
1D-myo-Inositol 3-phosphate => myo-Inositol. 1D-myo-Inositol 3-phosphate + H2O <=> myo-Inositol + Orthophosphate (R01187, EC 3.1.3.25). Catalysed by myo-inositol-1(or 4)-monophosphatase: B2G69_09770, B2G69_11455.
D-Glucose => D-Glucose 6-phosphate. ATP + D-Glucose <=> ADP + D-Glucose 6-phosphate (R00299, EC 2.7.1.2). Catalysed by glucokinase: B2G69_03970.

Compounds on the reference map, across all species
D-Glucose; D-Glucose 6-phosphate; D-Glucose 1-phosphate; myo-Inositol; Streptomycin; dTDP-4-dehydro-beta-L-rhamnose; 2,4,6/3,5-Pentahydroxycyclohexanone; dTDP-glucose; Streptidine 6-phosphate; Streptomycin 6-phosphate; 1-Amino-1-deoxy-scyllo-inositol; Dihydrostreptomycin 6-phosphate; 1-Amino-1-deoxy-scyllo-inositol 4-phosphate; 1-Guanidino-1-deoxy-scyllo-inositol 4-phosphate; 1D-1-Guanidino-3-amino-1,3-dideoxy-scyllo-inositol; dTDP-L-rhamnose; dTDP-L-dihydrostreptose; 1D-myo-Inositol 3-phosphate; 1-Guanidino-1-deoxy-scyllo-inositol; 1D-1-Guanidino-1-deoxy-3-dehydro-scyllo-inositol; O-(1->4)-alpha-L-Dihydrostreptosyl-streptidine 6-phosphate; NDP-N-methyl-L-glucosamine; N1-Amidinostreptamine 6-phosphate; dTDP-4-oxo-6-deoxy-D-glucose

Modules complete in this genome
dTDP-L-Rha biosynthesis, Glc-1P => dTDP-L-Rha (M00793)

Related pathways
Polyketide sugar unit biosynthesis
